# External stimuli response > virus > virus infection > resistance factor (BTR1)

Organism: Dioscorea dumetorum
Source: MapMan bin assignment (PLAZA 5.0)

Genes assigned to this bin (4):
DDU002G0478, DDU260G0007, DDU689G0077, DDU584G0015

Identifier: 26.11.3.2
Parent bin: External stimuli response > virus > virus infection
